A KEGG organism pathway
Organism: Paraphotobacterium marinum (Prokaryotes > Bacteria > other Gammaproteobacteria > Paraphotobacterium)
The steps and any description are KEGG's general ones. This genome's genes are matched to them by orthology.

[Reactions]
  (Indol-3-yl)acetamide => Indole-3-acetate. (Indol-3-yl)acetamide + H2O <=> Indole-3-acetate + Ammonia (R03096, EC 3.5.1.4). Catalysed by amidase: CF386_09585.
  2-Oxoadipate => Glutaryl-CoA. 2-Oxoadipate + CoA + NAD+ <=> Glutaryl-CoA + CO2 + NADH + H+ (R01933, EC 1.2.1.-). Catalysed by dihydrolipoyl dehydrogenase: lpdA (CF386_02005); 2-oxoglutarate dehydrogenase E2 component (dihydrolipoamide succinyltransferase): CF386_05770.
  Acetoacetyl-CoA => Acetyl-CoA. 2 Acetyl-CoA <=> CoA + Acetoacetyl-CoA (R00238, EC 2.3.1.9). Catalysed by acetyl-CoA C-acetyltransferase: CF386_11585.

The pathway described above: Tryptophan metabolism - Paraphotobacterium marinum
KEGG pathway pmai00380
Class: Metabolism > Amino acid metabolism
